Protein biosynthesis > ribosome biogenesis > large ribosomal subunit (LSU) > LSU proteome > component RPP3
Zea mays, MapMan bin assignment (PLAZA 5.0)

Identifier: 17.1.2.1.48
Parent bin: Protein biosynthesis > ribosome biogenesis > large ribosomal subunit (LSU) > LSU proteome

Genes assigned to this bin (2):
- LOC542339 (acidic ribosomal protein P3)
- LOC103629584 (60S acidic ribosomal protein P3-like)
